Protein homeostasis > ubiquitin-proteasome system > ubiquitin-fold protein conjugation > ubiquitin conjugation (ubiquitylation) > ubiquitin-ligase E3 activities > HECT-type E3 ligase activities > monomeric E3 ubiquitin ligase (HECT)
Dioscorea dumetorum, MapMan bin assignment (PLAZA 5.0)

Identifier: 19.2.2.1.4.1.1
Parent bin: Protein homeostasis > ubiquitin-proteasome system > ubiquitin-fold protein conjugation > ubiquitin conjugation (ubiquitylation) > ubiquitin-ligase E3 activities > HECT-type E3 ligase activities

Genes assigned to this bin (12):
DDU080G0003, DDU080G0010, DDU134G0011, DDU137G0008, DDU421G0070, DDU479G0084, DDU550G0318, DDU565G0127, DDU739G0345, DDU775G0297, DDU871G0011, DDU888G0109
